L-isoleucine biosynthesis in Fomitopsis schrenkii

Class: Amino-acid biosynthesis. Proteins placed by automatic annotation (unreviewed entries).

Sub-pathway: 2-oxobutanoate from L-threonine
Step 1 of 1: threonine ammonia-lyase (EC 4.3.1.19). Genes: FOMPIDRAFT_1113583 (S8EK27)
  L-threonine = 2-oxobutanoate + NH4(+) [RHEA:22108]

Sub-pathway: L-isoleucine from 2-oxobutanoate
Step 1 of 4: acetolactate synthase (EC 2.2.1.6). Genes: FOMPIDRAFT_1026064 (S8DN20)
  2 pyruvate + H(+) = (2S)-2-acetolactate + CO2 [RHEA:25249]
Step 2 of 4: ketol-acid reductoisomerase (NADP(+)) (EC 1.1.1.86); ketol-acid reductoisomerase [NAD(P)(+)] (EC 1.1.1.383). Genes: FOMPIDRAFT_1024953 (S8E2N2)
  (2R)-2,3-dihydroxy-3-methylbutanoate + NADP(+) = (2S)-2-acetolactate + NADPH + H(+) [RHEA:22068]
  (2R,3R)-2,3-dihydroxy-3-methylpentanoate + NADP(+) = (S)-2-ethyl-2-hydroxy-3-oxobutanoate + NADPH + H(+) [RHEA:13493]
Step 3 of 4: dihydroxy-acid dehydratase (EC 4.2.1.9). Genes: FOMPIDRAFT_1139423 (S8EJI8), FOMPIDRAFT_1021759 (S8EMA7)
  (2R,3R)-2,3-dihydroxy-3-methylpentanoate = (S)-3-methyl-2-oxopentanoate + H2O [RHEA:27694]
  (2R)-2,3-dihydroxy-3-methylbutanoate = 3-methyl-2-oxobutanoate + H2O [RHEA:24809]

Not placed at a step:
Other members. Genes: FOMPIDRAFT_1130827 (S8DYQ0), FOMPIDRAFT_1028183 (S8G0C6)
